7,8-dihydroneopterin triphosphate biosynthesis in Bermanella marisrubri

Class: Cofactor biosynthesis. Proteins placed by automatic annotation (unreviewed entries).

Sub-pathway: 7,8-dihydroneopterin triphosphate from GTP
Step 1 of 1: GTP cyclohydrolase I (EC 3.5.4.16). Genes: folE (RED65_13022, Q1MZB6), folE2 (RED65_08989, Q1N6S8)
  GTP + H2O = 7,8-dihydroneopterin 3'-triphosphate + formate + H(+) [RHEA:17473]
